Protein homeostasis > ubiquitin-proteasome system > ubiquitin-fold protein deconjugation > RUB deconjugation > COP9 signalosome complex > component CSN1
Setaria italica, MapMan bin assignment (PLAZA 5.0)

Identifier: 19.2.3.3.1.1
Parent bin: Protein homeostasis > ubiquitin-proteasome system > ubiquitin-fold protein deconjugation > RUB deconjugation > COP9 signalosome complex

Genes assigned to this bin (1):
- Seita.9G567600
